Organism: Acer truncatum
Source: MapMan bin assignment (PLAZA 5.0)

Genes assigned to this bin (1):
- Atru.chr3.1257

MapMan bin: Cytoskeleton organisation > plastid movement > accessory motility factor (KAC)
Identifier: 20.5.2
Parent bin: Cytoskeleton organisation > plastid movement
